Lipid IV(A) biosynthesis in Aristophania vespae

Class: Glycolipid biosynthesis. Proteins placed by automatic annotation (unreviewed entries).

Sub-pathway: lipid IV(A) from (3R)-3-hydroxytetradecanoyl-[acyl-carrier-protein] and UDP-N-acetyl-alpha-D-glucosamine
Step 2 of 6: UDP-3-O-acyl-N-acetylglucosamine deacetylase (EC 3.5.1.108). Genes: lpxC (GT348_05330, A0A6P1NEA1)
  a UDP-3-O-[(3R)-3-hydroxyacyl]-N-acetyl-alpha-D-glucosamine + H2O = a UDP-3-O-[(3R)-3-hydroxyacyl]-alpha-D-glucosamine + acetate [RHEA:67816]
